Organism: Marinicauda algicola. Proteins placed by automatic annotation (unreviewed entries).

Sub-pathway: sirohydrochlorin from precorrin-2
Step 1 of 1: precorrin-2 dehydrogenase (EC 1.3.1.76). Genes: cobA (E5163_14360, A0A4S2GWY9)
  precorrin-2 + NAD(+) = sirohydrochlorin + NADH + 2 H(+) [RHEA:15613]

Pathway: siroheme biosynthesis (porphyrin-containing compound metabolism) in Marinicauda algicola.
